EMBL GEMs Streptomyces qinglanensis CGMCC 4 6825: Lipopolysaccharide Biosynthesis / Recycling
Organism: Streptomyces qinglanensis CGMCC 4 6825
4 reactions.
The model file names no subsystems; reactions are grouped by the subsystem or pathway that their identifiers have in BiGG, VMH, KEGG or MetaCyc, so a group may be only a fragment of its pathway.

- Undecaprenyl phosphate + UDPgalactose -> UMP + Undecaprenyl-diphosphate-galactose in the cytosol. Galactosyltransferase LPS O antigen biosynthesis, no gene assigned.
- DTDP-L-rhamnose + Undecaprenyl-diphosphate-galactose -> DTDP + H+ + Undecaprenyl-diphosphate-galactose-rhamnose in the cytosol. Rhamnosyl transferase LPS O antigen biosynthesis, no gene assigned.
- GDP-D-mannose + Undecaprenyl-diphosphate-galactose-rhamnose -> GDP + H+ + Undecaprenyl-diphosphate-galactose-rhamnose-mannose in the cytosol. Mannosyl transferase LPS O antigen biosynthesis, no gene assigned.
- Undecaprenyl-diphosphate-galactose-rhamnose-mannose + CDP-abequose -> CDP + H+ + Undecaprenyl diphosphate galactose-rhamnose-mannose-abequose in the cytosol. Abequosyl transferase LPS O antigen biosynthesis, no gene assigned.